EMBL GEMs Dysgonomonas gadei ATCC BAA 286: Pyruvate metabolism
Organism: Dysgonomonas gadei ATCC BAA 286
6 reactions and 5 genes.
The model file names no subsystems; reactions are grouped by the subsystem or pathway that their identifiers have in BiGG, VMH, KEGG or MetaCyc, so a group may be only a fragment of its pathway.

1. Acetate kinase, EC 2.7.2.15
   Acetate + ATP <=> Acetyl phosphate + ADP  (cytosol)
   Genes: WP_006800105.1

2. Phosphotransacetylase, EC 2.3.1.8
   Acetyl-CoA + Phosphate <=> Acetyl phosphate + CoA  (cytosol)
   Genes: WP_006800103.1

3. Aldose reductase (acetol)
   Acetol + H+ + NADPH => (S)-Propane-1,2-diol + NADP+  (cytosol)

4. D-lactate dehydrogenase, EC 1.1.1.28
   D-Lactate + NAD+ <=> H+ + NADH + Pyruvate  (cytosol)
   Genes: WP_006798618.1

5. Pyruvate formate lyase, EC 2.3.1.54
   CoA + Pyruvate => Acetyl-CoA + Formate  (cytosol)
   Genes: WP_006798953.1 or (WP_006798952.1 and WP_006798953.1)

6. Succinyl-CoA:acetate CoA transferase, EC 2.8.3.18
   Acetate + Succinyl-CoA <=> Acetyl-CoA + Succinate  (cytosol)